Pathway: Vancomycin resistance - Veillonella rogosae
KEGG pathway vrg01502
Organism: Veillonella rogosae (Prokaryotes > Bacteria > other Bacillota > Veillonella)
The steps and any description are KEGG's general ones. This genome's genes are matched to them by orthology.
Class: Human Diseases > Drug resistance: antimicrobial

Vancomycin (VCM) is a glycopeptide antibiotic agent that inhibits the synthesis of peptidolgycan in the production of bacterial cell walls. It is active in most Gram-positive bacteria and acts by binding to the D-Ala-D-Ala C-terminus of pentapeptide, thus blocking the addition of subunits to the peptidoglycan backbone. The resistance to VCM was first described among enterococci in the late 1980s in Europe. Subsequently, vancomycin-resistant enteococci (VRE) have been observed in many countries. The genes encoding resistance are carried on plasmids that can tranfer themselves from cell to cell and on tranponsons that can jump from plamids to the chromosome. Up to now, at least six resistance operon types are characterized, namely VanA, VanB, VanC, VanD, VanE and VanG. The VanA and VanB operons are detected on plasmids or in the chromosome, whereas the rest are found in the chromosome. In addition, Streptomyces, which is non-pathogenic, non-glycopeptide-producing actinomycete, also shows high-level resistance to VCM. In Streptomyces, novel genes (vanK and vanJ) are characterized with no counterparts found in the resistance clusters of pathogenic bacteria. The expression of vancomycin resistance pathway is induced by the VanS-VanR two component system, and D-Ala-D-Lac or D-Ala-D-Ser dipsipeptides are formed in place of D-Ala-D-Ala dipeptide. Thus, VCM cannot bind to pentadepsipeptide[D-Lac] or pentadepsipeptide[D-Ser]. The D-Ala-D-Lac variation shows high levels of resistance to VCM, especially in VanA type, wheras the D-Ala-D-Ser variation shows low levels of resistance. The modified pepidoglycan can interact with cross-linking enzymes (PBPs), thus cell wall is successfully formed.

Genes
  OKW85_03895: D-alanine--D-alanine ligase [K01921; EC 6.3.2.4]
  alr (OKW85_01345): alanine racemase [K01775; EC 5.1.1.1]
  OKW85_03870: UDP-N-acetylmuramoyl-tripeptide--D-alanyl-D-alanine ligase [K01929; EC 6.3.2.10]
  mraY (OKW85_03875): phospho-N-acetylmuramoyl-pentapeptide-transferase [K01000; EC 2.7.8.13]
  murG (OKW85_03885): undecaprenyldiphospho-muramoylpentapeptide beta-N-acetylglucosaminyltransferase [K02563; EC 2.4.1.227]
